XMP biosynthesis via salvage pathway in Desulfosporosinus meridiei DSM 13257

Class: Purine metabolism. Proteins placed by automatic annotation (unreviewed entries).

Sub-pathway: XMP from xanthine
Step 1 of 1: xanthine phosphoribosyltransferase (EC 2.4.2.22). Genes: xpt (Desmer_1497, J7IPF4)
  XMP + diphosphate = xanthine + 5-phospho-alpha-D-ribose 1-diphosphate [RHEA:10800]
